Regulon: C.cajan_18047 targets
Species: Cajanus cajan
Database: PlantRegMap
Method: promoter motif matches that lie in conserved elements or pass the FunTFBS conservation filter

Targets with a functional binding site (FunTFBS) (76):
C.cajan_33025, C.cajan_09984, C.cajan_32631, C.cajan_15622, C.cajan_29822, C.cajan_16770, C.cajan_43085, C.cajan_34754, C.cajan_25297, C.cajan_10777, C.cajan_40145, C.cajan_04714, C.cajan_36035, C.cajan_01081, C.cajan_30589, C.cajan_06997, C.cajan_42890, C.cajan_01841, C.cajan_16084, C.cajan_25985, C.cajan_36918, C.cajan_30080, C.cajan_29414, C.cajan_19113, C.cajan_03220,
C.cajan_36566, C.cajan_35597, C.cajan_02514, C.cajan_05025, C.cajan_18684, C.cajan_10809, C.cajan_27231, C.cajan_11853, C.cajan_06987, C.cajan_00282, C.cajan_34435, C.cajan_21265, C.cajan_16213, C.cajan_08854, C.cajan_37640, C.cajan_10523, C.cajan_03819, C.cajan_46271, C.cajan_39176, C.cajan_26506, C.cajan_46627, C.cajan_08179, C.cajan_32543, C.cajan_35427, C.cajan_14025,
C.cajan_37318, C.cajan_29975, C.cajan_07903, C.cajan_05958, C.cajan_01099, C.cajan_31083, C.cajan_16924, C.cajan_48159, C.cajan_22189, C.cajan_45322, C.cajan_21070, C.cajan_40775, C.cajan_12787, C.cajan_25974, C.cajan_09773, C.cajan_37884, C.cajan_46353, C.cajan_24711, C.cajan_11114, C.cajan_28060, C.cajan_03204, C.cajan_16069, C.cajan_30083, C.cajan_27976, C.cajan_41354,
C.cajan_08860

Targets with a motif in a conserved element (508):
C.cajan_00076, C.cajan_00213, C.cajan_00296, C.cajan_00340, C.cajan_00425, C.cajan_00429, C.cajan_00441, C.cajan_00494, C.cajan_00615, C.cajan_00700, C.cajan_00789, C.cajan_00794, C.cajan_00983, C.cajan_01075, C.cajan_01084, C.cajan_01346, C.cajan_01448, C.cajan_01587, C.cajan_01591, C.cajan_01638, C.cajan_01670, C.cajan_01820, C.cajan_01858, C.cajan_01961, C.cajan_02015,
C.cajan_02157, C.cajan_02193, C.cajan_02270, C.cajan_02298, C.cajan_02360, C.cajan_02629, C.cajan_02633, C.cajan_02638, C.cajan_02884, C.cajan_03102, C.cajan_03158, C.cajan_03318, C.cajan_03527, C.cajan_03616, C.cajan_03620, C.cajan_03632, C.cajan_03652, C.cajan_03658, C.cajan_03757, C.cajan_03861, C.cajan_03901, C.cajan_03939, C.cajan_03951, C.cajan_03978, C.cajan_03992,
C.cajan_04002, C.cajan_04071, C.cajan_04137, C.cajan_04224, C.cajan_04233, C.cajan_04240, C.cajan_04249, C.cajan_04365, C.cajan_04382, C.cajan_04388, C.cajan_04427, C.cajan_04484, C.cajan_04520, C.cajan_04727, C.cajan_04789, C.cajan_04993, C.cajan_05015, C.cajan_05040, C.cajan_05098, C.cajan_05160, C.cajan_05270, C.cajan_05388, C.cajan_05451, C.cajan_05531, C.cajan_05570,
C.cajan_05791, C.cajan_05805, C.cajan_05837, C.cajan_05905, C.cajan_05911, C.cajan_05920, C.cajan_05983, C.cajan_05993, C.cajan_06019, C.cajan_06156, C.cajan_06252, C.cajan_06292, C.cajan_06506, C.cajan_06561, C.cajan_06625, C.cajan_06637, C.cajan_06686, C.cajan_06690, C.cajan_07033, C.cajan_07050, C.cajan_07053, C.cajan_07102, C.cajan_07112, C.cajan_07258, C.cajan_07275,
C.cajan_07480, C.cajan_07515, C.cajan_07523, C.cajan_07603, C.cajan_07714, C.cajan_07754, C.cajan_07769, C.cajan_07843, C.cajan_07931, C.cajan_07949, C.cajan_07964, C.cajan_08072, C.cajan_08102, C.cajan_08323, C.cajan_08342, C.cajan_08454, C.cajan_08474, C.cajan_08793, C.cajan_09039, C.cajan_09227, C.cajan_09348, C.cajan_09382, C.cajan_09504, C.cajan_09571, C.cajan_09573,
C.cajan_09644, C.cajan_09886, C.cajan_09943, C.cajan_09944, C.cajan_09996, C.cajan_10079, C.cajan_10095, C.cajan_10114, C.cajan_10127, C.cajan_10204, C.cajan_10306, C.cajan_10468, C.cajan_10501, C.cajan_10563, C.cajan_10599, C.cajan_10638, C.cajan_10680, C.cajan_10772, C.cajan_10798, C.cajan_10941, C.cajan_10997, C.cajan_11042, C.cajan_11084, C.cajan_11111, C.cajan_11218,
C.cajan_11378, C.cajan_11406, C.cajan_11558, C.cajan_11717, C.cajan_11907, C.cajan_11953, C.cajan_11960, C.cajan_12001, C.cajan_12002, C.cajan_12021, C.cajan_12063, C.cajan_12084, C.cajan_12183, C.cajan_12257, C.cajan_12306, C.cajan_12346, C.cajan_12390, C.cajan_12396, C.cajan_12486, C.cajan_12586, C.cajan_12590, C.cajan_12665, C.cajan_12681, C.cajan_12691, C.cajan_12795,
C.cajan_12810, C.cajan_12882, C.cajan_12983, C.cajan_13085, C.cajan_13166, C.cajan_13176, C.cajan_13246, C.cajan_13308, C.cajan_13311, C.cajan_13441, C.cajan_13454, C.cajan_13514, C.cajan_13547, C.cajan_13632, C.cajan_13753, C.cajan_13889, C.cajan_13947, C.cajan_14031, C.cajan_14221, C.cajan_14254, C.cajan_14405, C.cajan_14437, C.cajan_14587, C.cajan_14661, C.cajan_14727,
C.cajan_14798, C.cajan_14934, C.cajan_15127, C.cajan_15152, C.cajan_15156, C.cajan_15159, C.cajan_15225, C.cajan_15324, C.cajan_15325, C.cajan_15438, C.cajan_15493, C.cajan_15584, C.cajan_15698, C.cajan_15722, C.cajan_15849, C.cajan_15867, C.cajan_15928, C.cajan_16048, C.cajan_16167, C.cajan_16236, C.cajan_16255, C.cajan_16279, C.cajan_16427, C.cajan_16458, C.cajan_16498,
C.cajan_16499, C.cajan_16636, C.cajan_16726, C.cajan_16822, C.cajan_16875, C.cajan_16917, C.cajan_16922, C.cajan_16997, C.cajan_17048, C.cajan_17057, C.cajan_17101, C.cajan_17111, C.cajan_17112, C.cajan_17212, C.cajan_17214, C.cajan_17223, C.cajan_17448, C.cajan_17518, C.cajan_17584, C.cajan_17768, C.cajan_17808, C.cajan_17812, C.cajan_17917, C.cajan_18114, C.cajan_18153,
C.cajan_18297, C.cajan_18502, C.cajan_18524, C.cajan_18575, C.cajan_18582, C.cajan_18696, C.cajan_18878, C.cajan_18889, C.cajan_19005, C.cajan_19022, C.cajan_19066, C.cajan_19090, C.cajan_19181, C.cajan_19311, C.cajan_19360, C.cajan_19393, C.cajan_19400, C.cajan_19585, C.cajan_19605, C.cajan_19629, C.cajan_19735, C.cajan_19844, C.cajan_19845, C.cajan_19892, C.cajan_19893,
C.cajan_19910, C.cajan_20071, C.cajan_20340, C.cajan_20418, C.cajan_20487, C.cajan_20776, C.cajan_20823, C.cajan_20871, C.cajan_20872, C.cajan_20995, C.cajan_21072, C.cajan_21198, C.cajan_21311, C.cajan_21510, C.cajan_21760, C.cajan_21761, C.cajan_21875, C.cajan_22069, C.cajan_22267, C.cajan_22279, C.cajan_22287, C.cajan_22297, C.cajan_22304, C.cajan_22310, C.cajan_22404,
C.cajan_22430, C.cajan_22477, C.cajan_22489, C.cajan_22528, C.cajan_22529, C.cajan_22807, C.cajan_22850, C.cajan_22870, C.cajan_22994, C.cajan_23103, C.cajan_23151, C.cajan_23255, C.cajan_23481, C.cajan_23502, C.cajan_23525, C.cajan_23808, C.cajan_23918, C.cajan_23925, C.cajan_23930, C.cajan_23994, C.cajan_24020, C.cajan_24084, C.cajan_24116, C.cajan_24296, C.cajan_24332,
C.cajan_24479, C.cajan_24538, C.cajan_24546, C.cajan_24732, C.cajan_24782, C.cajan_24870, C.cajan_25248, C.cajan_25410, C.cajan_25414, C.cajan_25482, C.cajan_25489, C.cajan_25827, C.cajan_25967, C.cajan_26045, C.cajan_26176, C.cajan_26248, C.cajan_26252, C.cajan_26487, C.cajan_26567, C.cajan_26569, C.cajan_26657, C.cajan_26660, C.cajan_26801, C.cajan_26850, C.cajan_26851,
C.cajan_26972, C.cajan_27087, C.cajan_27111, C.cajan_27224, C.cajan_27302, C.cajan_27538, C.cajan_27609, C.cajan_27913, C.cajan_27937, C.cajan_27973, C.cajan_28073, C.cajan_28088, C.cajan_28391, C.cajan_28495, C.cajan_28743, C.cajan_28782, C.cajan_28978, C.cajan_29060, C.cajan_29119, C.cajan_29377, C.cajan_29398, C.cajan_29711, C.cajan_29912, C.cajan_30000, C.cajan_30005,
C.cajan_30070, C.cajan_30149, C.cajan_30351, C.cajan_30389, C.cajan_30481, C.cajan_30489, C.cajan_30509, C.cajan_30524, C.cajan_30778, C.cajan_30928, C.cajan_31088, C.cajan_31492, C.cajan_31495, C.cajan_31630, C.cajan_31956, C.cajan_31957, C.cajan_32145, C.cajan_32181, C.cajan_32277, C.cajan_32452, C.cajan_32491, C.cajan_32492, C.cajan_32508, C.cajan_32601, C.cajan_32639,
C.cajan_32687, C.cajan_32783, C.cajan_32793, C.cajan_32847, C.cajan_33030, C.cajan_33230, C.cajan_33305, C.cajan_33337, C.cajan_33567, C.cajan_33599, C.cajan_33739, C.cajan_34060, C.cajan_34127, C.cajan_34129, C.cajan_34134, C.cajan_34208, C.cajan_34215, C.cajan_34438, C.cajan_34818, C.cajan_34868, C.cajan_34908, C.cajan_35108, C.cajan_35349, C.cajan_35491, C.cajan_35540,
C.cajan_36135, C.cajan_36146, C.cajan_36532, C.cajan_36581, C.cajan_36586, C.cajan_36933, C.cajan_36936, C.cajan_36938, C.cajan_37026, C.cajan_37496, C.cajan_37507, C.cajan_37710, C.cajan_37712, C.cajan_37779, C.cajan_38052, C.cajan_38104, C.cajan_38108, C.cajan_38246, C.cajan_38253, C.cajan_38394, C.cajan_38404, C.cajan_38531, C.cajan_38725, C.cajan_38834, C.cajan_38881,
C.cajan_38884, C.cajan_38894, C.cajan_39011, C.cajan_39045, C.cajan_39125, C.cajan_39134, C.cajan_39155, C.cajan_39193, C.cajan_39205, C.cajan_39354, C.cajan_39518, C.cajan_39782, C.cajan_39888, C.cajan_39984, C.cajan_40631, C.cajan_40722, C.cajan_40768, C.cajan_40969, C.cajan_41080, C.cajan_41100, C.cajan_41138, C.cajan_41260, C.cajan_41293, C.cajan_41392, C.cajan_41450,
C.cajan_41602, C.cajan_41760, C.cajan_41949, C.cajan_42068, C.cajan_42320, C.cajan_42375, C.cajan_42563, C.cajan_42849, C.cajan_42899, C.cajan_42962, C.cajan_43019, C.cajan_43150, C.cajan_43345, C.cajan_43470, C.cajan_43521, C.cajan_43850, C.cajan_43951, C.cajan_43991, C.cajan_44080, C.cajan_44200, C.cajan_44313, C.cajan_44370, C.cajan_44474, C.cajan_44560, C.cajan_44574,
C.cajan_44806, C.cajan_45060, C.cajan_45350, C.cajan_45481, C.cajan_45636, C.cajan_46413, C.cajan_47313, C.cajan_48064
